Peptide metabolism in Bradyrhizobium japonicum WSM2793
Subsystem of AGORA2 Bradyrhizobium japonicum WSM2793, a genome-scale metabolic model of Bradyrhizobium japonicum WSM2793, version 2.01. It holds 18 reactions and 4 genes.

- L-alanyl-L-aspartate + H2O <=> L-alanine + L-aspartate in the cytosol. Hydrolysis of L-alanyl-L-aspartate (EC 3.4.11.23), encoded by (A3AS_RS0104525 or A3AS_RS0124465) or A3AS_RS0110495 or A3AS_RS0117085.
- L-alanyl-L-glutamine + H2O <=> L-alanine + L-glutamine in the cytosol. Hydrolysis of L-alanyl-L-glutamine (EC 3.4.11.23), encoded by (A3AS_RS0124465 or A3AS_RS0104525) or A3AS_RS0110495 or A3AS_RS0117085.
- L-alanyl-L-glutamate + H2O <=> L-alanine + L-glutamate in the cytosol. Hydrolysis of L-alanyl-L-glutamate (EC 3.4.11.23), encoded by (A3AS_RS0124465 or A3AS_RS0104525) or A3AS_RS0110495 or A3AS_RS0117085.
- L-alanylglycine + H2O <=> L-alanine + Glycine in the cytosol. Hydrolysis of L-alanylglycine (EC 3.4.11.23), encoded by (A3AS_RS0104525 or A3AS_RS0124465) or A3AS_RS0110495 or A3AS_RS0117085.
- L-alanyl-L-histidine + H2O <=> L-alanine + L-histidine in the cytosol. Hydrolysis of L-alanyl-L-histidine (EC 3.4.11.23), encoded by (A3AS_RS0124465 or A3AS_RS0104525) or A3AS_RS0110495 or A3AS_RS0117085.
- L-alanyl-L-leucine + H2O <=> L-alanine + L-leucine in the cytosol. Hydrolysis of L-alanyl-L-leucine (EC 3.4.11.23), encoded by (A3AS_RS0124465 or A3AS_RS0104525) or A3AS_RS0110495 or A3AS_RS0117085.
- L-alanyl-L-threonine + H2O <=> L-alanine + L-threonine in the cytosol. Hydrolysis of L-alanyl-L-threonine (EC 3.4.11.23), encoded by (A3AS_RS0124465 or A3AS_RS0104525) or A3AS_RS0110495 or A3AS_RS0117085.
- H2O + L-methionyl-L-alanine <=> L-alanine + L-methionine in the cytosol. Hydrolysis of L-methionyl-L-alanine (EC 3.4.11.23), encoded by (A3AS_RS0124465 or A3AS_RS0104525) or A3AS_RS0110495 or A3AS_RS0117085.
- Glycyl-L-methionine + H2O <=> Glycine + L-methionine in the cytosol. Hydrolysis of Glycyl-L-methionine (EC 3.4.11.23), encoded by (A3AS_RS0124465 or A3AS_RS0104525) or A3AS_RS0110495 or A3AS_RS0117085.
- Glycyl-L-asparagine + H2O <=> L-asparagine + Glycine in the cytosol. Hydrolysis of Glycyl-L-asparagine (EC 3.4.11.23), encoded by (A3AS_RS0124465 or A3AS_RS0104525) or A3AS_RS0110495 or A3AS_RS0117085.
- Glycyl-L-aspartate + H2O <=> L-aspartate + Glycine in the cytosol. Hydrolysis of Glycyl-L-aspartate (EC 3.4.11.23), encoded by (A3AS_RS0124465 or A3AS_RS0104525) or A3AS_RS0110495 or A3AS_RS0117085.
- Glycyl-L-glutamine + H2O <=> L-glutamine + Glycine in the cytosol. Hydrolysis of Glycyl-L-glutamine (EC 3.4.11.23), encoded by (A3AS_RS0124465 or A3AS_RS0104525) or A3AS_RS0110495 or A3AS_RS0117085.
- Glycyl-L-glutamate + H2O <=> L-glutamate + Glycine in the cytosol. Hydrolysis of Glycyl-L-glutamate (EC 3.4.11.23), encoded by (A3AS_RS0124465 or A3AS_RS0104525) or A3AS_RS0110495 or A3AS_RS0117085.
- Glycylleucine + H2O <=> Glycine + L-leucine in the cytosol. Hydrolysis of Glycylleucine (EC 3.4.11.2), encoded by (A3AS_RS0124465 or A3AS_RS0104525) or A3AS_RS0110495 or A3AS_RS0117085.
- Glycylphenylalanine + H2O <=> Glycine + L-phenylalanine in the cytosol. Hydrolysis of Glycylphenylalanine (EC 3.4.11.2), encoded by (A3AS_RS0124465 or A3AS_RS0104525) or A3AS_RS0110495 or A3AS_RS0117085.
- Glycylproline + H2O <=> Glycine + L-proline in the cytosol. Hydrolysis of Prolylglycine (EC 3.4.13.18), encoded by (A3AS_RS0104525 or A3AS_RS0124465) or A3AS_RS0110495 or A3AS_RS0117085.
- Glycyl-L-tyrosine + H2O <=> Glycine + L-tyrosine in the cytosol. Hydrolysis of Glycyl-L-tyrosine (EC 3.4.11.23), encoded by (A3AS_RS0104525 or A3AS_RS0124465) or A3AS_RS0110495 or A3AS_RS0117085.
- Gly-Cys + H2O => L-cysteine + Glycine in the cytosol. Gly-Cys aminopeptidase, encoded by (A3AS_RS0104525 or A3AS_RS0124465) or A3AS_RS0110495 or A3AS_RS0117085.

Genes: A3AS_RS0104525, A3AS_RS0124465, A3AS_RS0110495, A3AS_RS0117085